# Coenzyme metabolism > chlorophyll metabolism > chlorophyll biosynthesis > divinyl chlorophyllide-a 8-vinyl-reductase (DVR)

Organism: Tripterygium wilfordii
Source: MapMan bin assignment (PLAZA 5.0)

Genes assigned to this bin (2):
- TWI53G0676
- TWI53G1857

Identifier: 7.13.1.7
Parent bin: Coenzyme metabolism > chlorophyll metabolism > chlorophyll biosynthesis
